Glycogen biosynthesis in Chryseobacterium polytrichastri

Class: Glycan biosynthesis. Proteins placed by automatic annotation (unreviewed entries).

Member: starch synthase (EC 2.4.1.21). Genes: glgA (SAMN05444267_102211, A0A1M7CF72)
  [(1->4)-alpha-D-glucosyl](n) + ADP-alpha-D-glucose = [(1->4)-alpha-D-glucosyl](n+1) + ADP + H(+) [RHEA:18189]
Other members. Genes: glgB (SAMN05444267_102210, A0A1M7CEV5)
